MapMan bin: Cell cycle organisation > organellar DNA replication > genome stability maintenance > RecA-activity effector (RadA)
Species: Erigeron canadensis
Database: MapMan bin assignment (PLAZA 5.0)
Identifier: 13.5.8.4
Parent bin: Cell cycle organisation > organellar DNA replication > genome stability maintenance

Genes assigned to this bin (1):
- ECA232G1252
